Methane metabolism - Bacillus selenitireducens
KEGG pathway bse00680
Organism: Bacillus selenitireducens (Prokaryotes > Bacteria > Bacilli > Salisediminibacterium)
Genes are placed on KEGG's reference pathway by orthology. The organism may not use every step.
Class: Metabolism > Energy metabolism

Methane is metabolized principally by methanotrophs and methanogens in the global carbon cycle. Methanotrophs consume methane as the only source of carbon, while methanogens produce methane as a metabolic byproduct. Methylotrophs, which are microorganisms that can obtain energy for growth by oxidizing one-carbon compounds, such as methanol and methane, are situated between methanotrophs and methanogens. Methanogens can obtain energy for growth by converting a limited number of substrates to methane under anaerobic conditions. Three types of methanogenic pathways are known: CO2 to methane, methanol to methane, and acetate to methane. Methanogens use 2-mercaptoethanesulfonate (CoM; coenzyme M) as the terminal methyl carrier in methanogenesis and have four enzymes for CoM biosynthesis. Coenzyme B-Coenzyme M heterodisulfide reductase (Hdr), requiring for the final reaction steps of methanogenic pathway, is divided into two types: cytoplasmic HdrABC in most methanogens and membrane-bound HdrED in Methanosarcina species. In methanotrophs and methyltrophs methane is oxidized to form formaldehyde, which is at the diverging point for further oxidation to CO2 for energy source and assimilation for biosynthesis. There are three pathways that convert formaldehyde to C2 or C3 compounds: serine pathway, ribulose monophosphate pathway, and xylulose monophosphate pathway. The first two pathways are found in prokaryotes and the third is found in yeast. As a special case of methylotrophs, various amines can be used as carbon sources in trimethylamine metabolism.

## Serine biosynthesis, glycerate-3P => serine (module M00020, complete in this genome)
Step 1: 3-Phospho-D-glycerate => 3-Phosphonooxypyruvate. 3-Phospho-D-glycerate + NAD+ <=> 3-Phosphonooxypyruvate + NADH + H+ (R01513, EC 1.1.1.95). Catalysed by D-3-phosphoglycerate dehydrogenase / 2-oxoglutarate reductase: Bsel_2170.
Step 2: 3-Phosphonooxypyruvate => O-Phospho-L-serine. O-Phospho-L-serine + 2-Oxoglutarate <=> 3-Phosphonooxypyruvate + L-Glutamate (R04173, EC 2.6.1.52). Catalysed by phosphoserine aminotransferase: Bsel_2486.
Step 3: O-Phospho-L-serine => L-Serine. O-Phospho-L-serine + H2O <=> L-Serine + Orthophosphate (R00582, EC 3.1.3.3). Catalysed by phosphoserine phosphatase: Bsel_1210.

## Further reactions
  Glycine => L-Serine. 5,10-Methylenetetrahydrofolate + Glycine + H2O <=> Tetrahydrofolate + L-Serine (R00945, EC 2.1.2.1). Catalysed by glycine hydroxymethyltransferase: Bsel_3163.
  2-Phospho-D-glycerate <=> Phosphoenolpyruvate. 2-Phospho-D-glycerate <=> Phosphoenolpyruvate + H2O (R00658, EC 4.2.1.11). Catalysed by enolase 1/2/3: Bsel_1117.
  Phosphoenolpyruvate => Oxaloacetate. Orthophosphate + Oxaloacetate <=> H2O + Phosphoenolpyruvate + CO2 (R00345, EC 4.1.1.31). Catalysed by phosphoenolpyruvate carboxylase: Bsel_1004.
  Oxaloacetate => (S)-Malate. (S)-Malate + NAD+ <=> Oxaloacetate + NADH + H+ (R00342, EC 1.1.1.37). Catalysed by malate dehydrogenase: Bsel_1355.
  Acetate <=> Acetyl phosphate. ATP + Acetate <=> ADP + Acetyl phosphate (R00315, EC 2.7.2.1). Catalysed by acetate kinase: Bsel_1334.
  Acetyl phosphate <=> Acetyl-CoA. Acetyl-CoA + Orthophosphate <=> CoA + Acetyl phosphate (R00230, EC 2.3.1.8). Catalysed by phosphate acetyltransferase: Bsel_3221.
  Acetate <=> Acetyl-CoA. ATP + Acetate + CoA <=> AMP + Diphosphate + Acetyl-CoA (R00235, EC 6.2.1.1). Catalysed by acetyl-CoA synthetase: Bsel_2054.
  5-Amino-6-(1-D-ribitylamino)uracil => 5-Amino-5-(4-hydroxybenzyl)-6-(D-ribitylimino)-5,6-dihydrouracil. 5-Amino-6-(1-D-ribitylamino)uracil + L-Tyrosine + S-Adenosyl-L-methionine <=> 5-Amino-5-(4-hydroxybenzyl)-6-(D-ribitylimino)-5,6-dihydrouracil + Iminoglycine + L-Methionine + 5'-Deoxyadenosine (R12161, EC 2.5.1.147). Catalysed by FO synthase: Bsel_1864, Bsel_1865.
  5-Amino-5-(4-hydroxybenzyl)-6-(D-ribitylimino)-5,6-dihydrouracil => 7,8-Didemethyl-8-hydroxy-5-deazariboflavin. 5-Amino-5-(4-hydroxybenzyl)-6-(D-ribitylimino)-5,6-dihydrouracil + S-Adenosyl-L-methionine <=> 7,8-Didemethyl-8-hydroxy-5-deazariboflavin + Ammonia + L-Methionine + 5'-Deoxyadenosine (R12162, EC 4.3.1.32). Catalysed by FO synthase: Bsel_1864, Bsel_1865.
  (2R)-3-Sulfolactate => 3-Sulfopyruvate. (2R)-3-Sulfolactate + NAD+ <=> 3-Sulfopyruvate + NADH + H+ (R07136, EC 1.1.1.37). Catalysed by malate dehydrogenase: Bsel_1355.
  D-Fructose 1,6-bisphosphate => D-Fructose 6-phosphate. D-Fructose 1,6-bisphosphate + H2O <=> D-Fructose 6-phosphate + Orthophosphate (R00762, EC 3.1.3.11). Catalysed by fructose-1,6-bisphosphatase II: Bsel_1168; fructose-1,6-bisphosphatase III: Bsel_2951.
  D-Fructose 6-phosphate => D-Fructose 1,6-bisphosphate. ATP + D-Fructose 6-phosphate <=> ADP + D-Fructose 1,6-bisphosphate (R00756, EC 2.7.1.11). Catalysed by 6-phosphofructokinase 1: Bsel_1349, Bsel_2008.
  L-Serine => 5,10-Methylenetetrahydromethanopterin. L-Serine + 5,6,7,8-Tetrahydromethanopterin <=> 5,10-Methylenetetrahydromethanopterin + Glycine + H2O (R09099, EC 2.1.2.1). Catalysed by glycine hydroxymethyltransferase: Bsel_3163.
  2-Phospho-D-glycerate <=> 3-Phospho-D-glycerate (R01518, EC 5.4.2.12). Catalysed by 2,3-bisphosphoglycerate-independent phosphoglycerate mutase: Bsel_1116.
  Formate => CO2. Formate + NAD+ <=> H+ + CO2 + NADH (R00519, EC 1.17.1.9). Catalysed by formate dehydrogenase iron-sulfur subunit: Bsel_1219; formate dehydrogenase subunit gamma: Bsel_1220.
  Acetyl-CoA => Pyruvate. 2 Reduced ferredoxin + Acetyl-CoA + CO2 + 2 H+ <=> 2 Oxidized ferredoxin + Pyruvate + CoA (R01196, EC 1.2.7.1). Catalysed by pyruvate ferredoxin oxidoreductase alpha subunit: Bsel_1899; pyruvate ferredoxin oxidoreductase gamma subunit: Bsel_1900.

## Compounds on the reference map, across all species
CO2; Pyruvate; Acetyl-CoA; Acetate; Oxaloacetate; Glycine; Glyoxylate; Formate; L-Serine; Formaldehyde; Phosphoenolpyruvate; L-Tyrosine; D-Fructose 6-phosphate; Tetrahydrofolate; Glycerone phosphate; D-Glyceraldehyde 3-phosphate; Methanol; 5,10-Methylenetetrahydrofolate; (S)-Malate; Hydroxypyruvate; Glycerone; 3-Phospho-D-glycerate; D-Ribulose 5-phosphate; Methylamine; Acetyl phosphate; D-Xylulose 5-phosphate; CO; D-Glycerate; 2-Oxoadipate; D-Fructose 1,6-bisphosphate; Tyramine; Dimethylamine; Trimethylamine; Sulfoacetaldehyde; 2-Phospho-D-glycerate; Methanofuran; Coenzyme F420; Formylmethanofuran; O-Phospho-L-serine; S-Formylglutathione; N-Methyl-L-glutamate; Reduced coenzyme F420; Trimethylamine N-oxide; 5,6,7,8-Tetrahydromethanopterin; 5-Formyl-5,6,7,8-tetrahydromethanopterin; Methane; 3-Phosphonooxypyruvate; Coenzyme M; 2-(Methylthio)ethanesulfonate; 5,10-Methenyltetrahydromethanopterin; L-Malyl-CoA; 5,10-Methylenetetrahydromethanopterin; 5-Methyl-5,6,7,8-tetrahydromethanopterin; Coenzyme B; 5-Amino-6-(1-D-ribitylamino)uracil; Coenzyme M 7-mercaptoheptanoylthreonine-phosphate heterodisulfide; 3-Sulfopyruvate; D-arabino-Hex-3-ulose 6-phosphate; (2R)-O-Phospho-3-sulfolactate; (2R)-3-Sulfolactate; S-(Hydroxymethyl)glutathione; (R)-(Homo)2-citrate; 2-Oxopimelate; 2-Oxosuberate; 7-Oxoheptanoic acid; 7-Mercaptoheptanoic acid; 7-Mercaptoheptanoylthreonine; (-)-threo-Iso(homo)2-citrate; (R)-(Homo)3-citrate; (-)-threo-Iso(homo)3-citrate; 5-Methyl-H4SPT; Tetrahydrosarcinapterin; Coenzyme F420-3; Coenzyme F420-1; Coenzyme F420-0; 7,8-Didemethyl-8-hydroxy-5-deazariboflavin; (2S)-Lactyl-2-diphospho-5'-guanosine; (2S)-2-Phospholactate; cis-(Homo)2-aconitate; cis-(Homo)3-aconitate; gamma-Glutamyltyramine; (5-Formylfuran-3-yl)methyl phosphate; [5-(Aminomethyl)furan-3-yl]methyl phosphate; [5-(Aminomethyl)furan-3-yl]methyl diphosphate; (4-{4-[2-(gamma-L-Glutamylamino)ethyl]phenoxymethyl}furan-2-yl)methanamine; 5-Amino-5-(4-hydroxybenzyl)-6-(D-ribitylimino)-5,6-dihydrouracil; Dehydro coenzyme F420-0; Enolpyruvoyl-2-diphospho-5'-guanosine

## Modules complete in this genome
  Serine biosynthesis, glycerate-3P => serine (M00020)

## Related pathways
  Glycolysis / Gluconeogenesis; Pentose phosphate pathway; Glycine, serine and threonine metabolism; Lysine biosynthesis; Glyoxylate and dicarboxylate metabolism; Other carbon fixation pathways; Riboflavin metabolism; Folate biosynthesis; Nitrogen metabolism; Sulfur metabolism
